# Tryptophan metabolism - Candidatus Atelocyanobacterium thalassa
KEGG pathway cyu00380
Organism: Candidatus Atelocyanobacterium thalassa (Prokaryotes > Bacteria > Cyanobacteriota > Atelocyanobacterium)
Genes are placed on KEGG's reference pathway by orthology. The organism may not use every step.
Class: Metabolism > Amino acid metabolism

## Reactions
  Indole-3-acetaldehyde => Indole-3-acetate. Indole-3-acetaldehyde + NAD+ + H2O <=> Indole-3-acetate + NADH + H+ (R02678, EC 1.2.1.3). Catalysed by aldehyde dehydrogenase (NAD+): UCYN_10920.
  2-Oxoadipate => Glutaryl-CoA. 2-Oxoadipate + CoA + NAD+ <=> Glutaryl-CoA + CO2 + NADH + H+ (R01933, EC 1.2.1.-). Catalysed by dihydrolipoyl dehydrogenase: UCYN_04240.
  5-Hydroxyindoleacetaldehyde => 5-Hydroxyindoleacetate. 5-Hydroxyindoleacetaldehyde + NAD+ + H2O <=> 5-Hydroxyindoleacetate + H+ + NADH (R04903, EC 1.2.1.3). Catalysed by aldehyde dehydrogenase (NAD+): UCYN_10920.

## Other genes on the map
  UCYN_08840: amidase, Asp-tRNAAsn/Glu-tRNAGln amidotransferase
